Pyridoxal 5'-phosphate salvage in Nostoc piscinale CENA21

Class: Cofactor metabolism. Proteins placed by automatic annotation (unreviewed entries).

Sub-pathway: pyridoxal 5'-phosphate from pyridoxine 5'-phosphate
Step 1 of 1: pyridoxal 5'-phosphate synthase (EC 1.4.3.5). Genes: pdxH (ACX27_00050, A0A0M4SZ15)
  pyridoxine 5'-phosphate + O2 = pyridoxal 5'-phosphate + H2O2 [RHEA:15149]
  pyridoxamine 5'-phosphate + O2 + H2O = pyridoxal 5'-phosphate + H2O2 + NH4(+) [RHEA:15817]
